Organism: Slackia equolifaciens. Proteins placed by automatic annotation (unreviewed entries).

Sub-pathway: sn-glycerol 3-phosphate from glycerol
Step 1 of 1: glycerol kinase (EC 2.7.1.30). Genes: glpK (DMP06_01185, A0A3N0B4K7)
  glycerol + ATP = sn-glycerol 3-phosphate + ADP + H(+) [RHEA:21644]

Pathway: glycerol degradation via glycerol kinase pathway (polyol metabolism) in Slackia equolifaciens.
